Pathway: Flagellar assembly - Roseomonas cutis
KEGG pathway rcd02040
Organism: Roseomonas cutis (Prokaryotes > Bacteria > Alphaproteobacteria > Roseomonas)
Projected from a reference pathway through KEGG orthologs, so not all of it need apply to this organism.
Only part of this genome's gene assignments is listed here.
Class: Cellular Processes > Cell motility

## Genes
rpoN (LPC08_15365): RNA polymerase sigma-54 factor [K03092]
